One subsystem of EMBL GEMs Lentisphaera araneosa HTCC2155, a genome-scale metabolic model of Lentisphaera araneosa HTCC2155: 6 reactions and 3 genes.
The model file names no subsystems; reactions are grouped by the subsystem or pathway that their identifiers have in BiGG, VMH, KEGG or MetaCyc, so a group may be only a fragment of its pathway.

- L-Lysine + O2 → CO2 + H+ + H2O + 5-Aminopentanamide in the cytosol. Lysine oxygenase (EC 1.13.12.2), no gene assigned.
- H2O + 5-Aminopentanamide → 5-Aminopentanoate + Ammonia in the cytosol. APENTAMAH (EC 3.5.1.30), no gene assigned.
- 2-Oxoglutarate + 5-Aminopentanoate ⇌ L-Glutamate + 5-Oxopentanoate in the cytosol. 5-aminopentanoate:2-oxoglutarate aminotransferase (EC 2.6.1.48), no gene assigned.
- H2O + NAD+ + 5-Oxopentanoate → 2 H+ + NADH + Glutarate in the cytosol. Glutarate-semialdehyde:NAD+ oxidoreductase (EC 1.2.1.20), encoded by WP_007277145.1 or WP_007280909.1.
- ATP + CoA + Glutarate → ADP + Phosphate + Glutaryl-CoA in the cytosol. Glutaryl-CoA synthetase (EC 6.2.1.6), encoded by WP_007281308.1.
- FAD + H+ + Glutaryl-CoA → Crotonoyl-CoA + CO2 + FADH2 in the cytosol. Glutaryl-CoA dehydrogenase (citosol) (EC 1.3.99.7), no gene assigned.

Genes: WP_007281308.1, WP_007277145.1, WP_007280909.1

Subsystem: Lysine metabolism